A KEGG organism pathway
Organism: Leptotrichia mesophila (Prokaryotes > Bacteria > Fusobacteriota > Leptotrichia)
Projected from a reference pathway through KEGG orthologs, so not all of it need apply to this organism.
Only part of this genome's gene assignments is listed here.

Reaction sequence 1 (genes listed for only part of it):
1. 5-Phospho-alpha-D-ribose 1-diphosphate + L-Glutamine => 5-Phosphoribosylamine. 5-Phosphoribosylamine + Diphosphate + L-Glutamate <=> L-Glutamine + 5-Phospho-alpha-D-ribose 1-diphosphate + H2O (R01072, EC 2.4.2.14). Catalysed by amidophosphoribosyltransferase: purF (AB8B23_08080).
2. 5-Phosphoribosylamine => 5'-Phosphoribosylglycinamide. ATP + 5-Phosphoribosylamine + Glycine <=> ADP + Orthophosphate + 5'-Phosphoribosylglycinamide (R04144, EC 6.3.4.13). Catalysed by phosphoribosylamine---glycine ligase: purD (AB8B23_07815).
3. 5'-Phosphoribosylglycinamide => 5'-Phosphoribosyl-N-formylglycinamide. 10-Formyltetrahydrofolate + 5'-Phosphoribosylglycinamide <=> Tetrahydrofolate + 5'-Phosphoribosyl-N-formylglycinamide (R04325, EC 2.1.2.2). Catalysed by phosphoribosylglycinamide formyltransferase 1: purN (AB8B23_08065).
4. 5'-Phosphoribosyl-N-formylglycinamide => 2-(Formamido)-N1-(5'-phosphoribosyl)acetamidine. ATP + 5'-Phosphoribosyl-N-formylglycinamide + L-Glutamine + H2O <=> ADP + Orthophosphate + 2-(Formamido)-N1-(5'-phosphoribosyl)acetamidine + L-Glutamate (R04463, EC 6.3.5.3). Catalysed by phosphoribosylformylglycinamidine synthase: AB8B23_08100.
5. 2-(Formamido)-N1-(5'-phosphoribosyl)acetamidine => Aminoimidazole ribotide. ATP + 2-(Formamido)-N1-(5'-phosphoribosyl)acetamidine <=> ADP + Orthophosphate + Aminoimidazole ribotide (R04208, EC 6.3.3.1). Catalysed by phosphoribosylformylglycinamidine cyclo-ligase: purM (AB8B23_08070).
6. Aminoimidazole ribotide => 5-Carboxyamino-1-(5-phospho-D-ribosyl)imidazole. Reaction R07404.
7. 5-Carboxyamino-1-(5-phospho-D-ribosyl)imidazole <=> 1-(5-Phospho-D-ribosyl)-5-amino-4-imidazolecarboxylate (R07405, EC 5.4.99.18). Catalysed by 5-(carboxyamino)imidazole ribonucleotide mutase: purE (AB8B23_08090).
8. 1-(5-Phospho-D-ribosyl)-5-amino-4-imidazolecarboxylate <=> 1-(5'-Phosphoribosyl)-5-amino-4-(N-succinocarboxamide)-imidazole. ATP + 1-(5-Phospho-D-ribosyl)-5-amino-4-imidazolecarboxylate + L-Aspartate <=> ADP + Orthophosphate + 1-(5'-Phosphoribosyl)-5-amino-4-(N-succinocarboxamide)-imidazole (R04591, EC 6.3.2.6). Catalysed by phosphoribosylaminoimidazole-succinocarboxamide synthase: purC (AB8B23_08085).
9. 1-(5'-Phosphoribosyl)-5-amino-4-(N-succinocarboxamide)-imidazole <=> 1-(5'-Phosphoribosyl)-5-amino-4-imidazolecarboxamide. 1-(5'-Phosphoribosyl)-5-amino-4-(N-succinocarboxamide)-imidazole <=> Fumarate + 1-(5'-Phosphoribosyl)-5-amino-4-imidazolecarboxamide (R04559, EC 4.3.2.2). Catalysed by adenylosuccinate lyase: purB (AB8B23_04375).
10. 1-(5'-Phosphoribosyl)-5-amino-4-imidazolecarboxamide => 1-(5'-Phosphoribosyl)-5-formamido-4-imidazolecarboxamide. 10-Formyltetrahydrofolate + 1-(5'-Phosphoribosyl)-5-amino-4-imidazolecarboxamide <=> Tetrahydrofolate + 1-(5'-Phosphoribosyl)-5-formamido-4-imidazolecarboxamide (R04560, EC 2.1.2.3). Catalysed by phosphoribosylaminoimidazolecarboxamide formyltransferase / IMP cyclohydrolase: purH (AB8B23_07890).
11. 1-(5'-Phosphoribosyl)-5-formamido-4-imidazolecarboxamide <=> IMP. IMP + H2O <=> 1-(5'-Phosphoribosyl)-5-formamido-4-imidazolecarboxamide (R01127, EC 3.5.4.10). Catalysed by phosphoribosylaminoimidazolecarboxamide formyltransferase / IMP cyclohydrolase: purH.

Reaction sequence 2 (genes listed for only part of it):
1. IMP => Xanthosine 5'-phosphate. IMP + NAD+ + H2O <=> Xanthosine 5'-phosphate + NADH + H+ (R01130, EC 1.1.1.205). Catalysed by IMP dehydrogenase: guaB (AB8B23_04250).
2. Xanthosine 5'-phosphate => GMP. ATP + Xanthosine 5'-phosphate + Ammonia <=> AMP + Diphosphate + GMP (R01230, EC 6.3.5.2). Catalysed by GMP synthase (glutamine-hydrolysing): guaA (AB8B23_01435). Alternatively: ATP + Xanthosine 5'-phosphate + L-Glutamine + H2O <=> AMP + Diphosphate + GMP + L-Glutamate (R01231, EC 6.3.5.2). Catalysed by GMP synthase (glutamine-hydrolysing): guaA.
3. GMP <=> GDP. ATP + GMP <=> ADP + GDP (R00332, EC 2.7.4.8). Catalysed by guanylate kinase: gmk (AB8B23_01995).
4. GDP <=> GTP. Reaction R00330.

Reaction sequence 3 (genes listed for only part of it):
1. AMP => IMP. Reaction R00181.
2. IMP => Inosine. IMP + H2O <=> Inosine + Orthophosphate (R01126, EC 3.1.3.5). Catalysed by 5'-nucleotidase / UDP-sugar diphosphatase: nadN (AB8B23_11280).
3. From the substrate of step 1: AMP => Adenosine. AMP + H2O <=> Adenosine + Orthophosphate (R00183, EC 3.1.3.5). Catalysed by 5'-nucleotidase / UDP-sugar diphosphatase: nadN.
4. Adenosine => Inosine. Adenosine + H2O <=> Inosine + Ammonia (R01560, EC 3.5.4.4). Catalysed by purine-nucleoside/S-methyl-5'-thioadenosine phosphorylase / adenosine deaminase: pgeF (AB8B23_02900).
5. Inosine <=> Hypoxanthine. Inosine + Orthophosphate <=> Hypoxanthine + alpha-D-Ribose 1-phosphate (R01863, EC 2.4.2.1). Catalysed by purine-nucleoside phosphorylase: deoD (AB8B23_07620); purine-nucleoside/S-methyl-5'-thioadenosine phosphorylase / adenosine deaminase: pgeF.
6. Hypoxanthine => Xanthine. Reaction R01768 or R01769.
7. Xanthine => Urate. Reaction R02103 or R02107.

Reaction sequence 4 (genes listed for only part of it):
1. IMP => N6-(1,2-Dicarboxyethyl)-AMP. GTP + IMP + L-Aspartate <=> GDP + Orthophosphate + N6-(1,2-Dicarboxyethyl)-AMP (R01135, EC 6.3.4.4). Catalysed by adenylosuccinate synthase: AB8B23_04350.
2. N6-(1,2-Dicarboxyethyl)-AMP => AMP. N6-(1,2-Dicarboxyethyl)-AMP <=> Fumarate + AMP (R01083, EC 4.3.2.2). Catalysed by adenylosuccinate lyase: purB.
3. AMP <=> ADP. Reaction R00127 or R00333.
4. ADP <=> ATP. Reaction R00331.

Reaction sequence 5 (genes listed for only part of it):
1. GMP => Guanosine. GMP + H2O <=> Guanosine + Orthophosphate (R01227, EC 3.1.3.5). Catalysed by 5'-nucleotidase / UDP-sugar diphosphatase: nadN.
2. Guanosine <=> Guanine. Guanosine + Orthophosphate <=> Guanine + alpha-D-Ribose 1-phosphate (R02147, EC 2.4.2.1). Catalysed by purine-nucleoside phosphorylase: deoD; purine-nucleoside/S-methyl-5'-thioadenosine phosphorylase / adenosine deaminase: pgeF.
3. Guanine => Xanthine. Reaction R01676.
4. Xanthine => Urate. Reaction R02103 or R02107.

Further reactions:
* 1-(5'-Phosphoribosyl)-5-amino-4-imidazolecarboxamide <=> 5-Amino-4-imidazolecarboxyamide. 1-(5'-Phosphoribosyl)-5-amino-4-imidazolecarboxamide + Diphosphate <=> 5-Amino-4-imidazolecarboxyamide + 5-Phospho-alpha-D-ribose 1-diphosphate (R04378, EC 2.4.2.7). Catalysed by adenine phosphoribosyltransferase: AB8B23_11380.
* Hypoxanthine => IMP. IMP + Diphosphate <=> Hypoxanthine + 5-Phospho-alpha-D-ribose 1-diphosphate (R01132, EC 2.4.2.8). Catalysed by hypoxanthine phosphoribosyltransferase: hpt (AB8B23_05680).
* Adenine <=> Deoxyadenosine. Deoxyadenosine + Orthophosphate <=> Adenine + 2-Deoxy-D-ribose 1-phosphate (R02557, EC 2.4.2.1). Catalysed by purine-nucleoside phosphorylase: deoD.
* dAMP <=> Deoxyadenosine. dAMP + H2O <=> Deoxyadenosine + Orthophosphate (R02088, EC 3.1.3.5). Catalysed by 5'-nucleotidase / UDP-sugar diphosphatase: nadN.
* Deoxyinosine <=> Hypoxanthine. Deoxyinosine + Orthophosphate <=> Hypoxanthine + 2-Deoxy-D-ribose 1-phosphate (R02748, EC 2.4.2.1). Catalysed by purine-nucleoside phosphorylase: deoD.
* AMP <=> Adenine. AMP + Diphosphate <=> Adenine + 5-Phospho-alpha-D-ribose 1-diphosphate (R00190, EC 2.4.2.7). Catalysed by adenine phosphoribosyltransferase: AB8B23_11380.
* Adenosine <=> Adenine. Adenosine + Orthophosphate <=> Adenine + alpha-D-Ribose 1-phosphate (R01561, EC 2.4.2.1). Catalysed by purine-nucleoside phosphorylase: deoD; purine-nucleoside/S-methyl-5'-thioadenosine phosphorylase / adenosine deaminase: pgeF.
* Xanthine => Xanthosine 5'-phosphate. Xanthosine 5'-phosphate + Diphosphate <=> Xanthine + 5-Phospho-alpha-D-ribose 1-diphosphate (R02142, EC 2.4.2.8). Catalysed by hypoxanthine phosphoribosyltransferase: hpt.
* Xanthosine 5'-phosphate => Xanthosine. Xanthosine 5'-phosphate + H2O <=> Xanthosine + Orthophosphate (R02719, EC 3.1.3.5). Catalysed by 5'-nucleotidase / UDP-sugar diphosphatase: nadN.
* Xanthosine <=> Xanthine. Xanthosine + Orthophosphate <=> Xanthine + alpha-D-Ribose 1-phosphate (R02297, EC 2.4.2.1). Catalysed by purine-nucleoside phosphorylase: deoD.
* ADP => dADP. dADP + Thioredoxin disulfide + H2O <=> Thioredoxin + ADP (R02017, EC 1.17.4.1). Catalysed by ribonucleoside-diphosphate reductase alpha chain: nrdE (AB8B23_05105); ribonucleoside-diphosphate reductase beta chain: nrdF (AB8B23_05135).
* Guanine => GMP. GMP + Diphosphate <=> Guanine + 5-Phospho-alpha-D-ribose 1-diphosphate (R01229, EC 2.4.2.8). Catalysed by hypoxanthine phosphoribosyltransferase: hpt.
* GDP => dGDP. dGDP + Thioredoxin disulfide + H2O <=> GDP + Thioredoxin (R02019, EC 1.17.4.1). Catalysed by ribonucleoside-diphosphate reductase alpha chain: nrdE; ribonucleoside-diphosphate reductase beta chain: nrdF.
* dGMP <=> Deoxyguanosine. dGMP + H2O <=> Deoxyguanosine + Orthophosphate (R01968, EC 3.1.3.5). Catalysed by 5'-nucleotidase / UDP-sugar diphosphatase: nadN.
* dGMP <=> dGDP. ATP + dGMP <=> ADP + dGDP (R02090, EC 2.7.4.8). Catalysed by guanylate kinase: gmk.
* N6-Succino-2-amino-2'-deoxyadenylate => dZMP. N6-Succino-2-amino-2'-deoxyadenylate <=> dZMP + Fumarate (R12851, EC 4.3.2.2). Catalysed by adenylosuccinate lyase: purB.
* dZMP => dZDP. dZMP + ATP <=> dZDP + ADP (R12852, EC 2.7.4.8). Catalysed by guanylate kinase: gmk.
* Deoxyguanosine <=> Guanine. Deoxyguanosine + Orthophosphate <=> Guanine + 2-Deoxy-D-ribose 1-phosphate (R01969, EC 2.4.2.1). Catalysed by purine-nucleoside phosphorylase: deoD.
* alpha-D-Ribose 1-phosphate <=> D-Ribose 5-phosphate (R01057, EC 5.4.2.7). Catalysed by phosphopentomutase: AB8B23_08135.
* Sulfate => Adenylyl sulfate. ATP + Sulfate <=> Diphosphate + Adenylyl sulfate (R00529, EC 2.7.7.4). Catalysed by sulfate adenylyltransferase subunit 2: cysD (AB8B23_02160).

The pathway described above: Purine metabolism - Leptotrichia mesophila
KEGG pathway lmes00230
Class: Metabolism > Nucleotide metabolism
